Organism: Triticum turgidum
Source: MapMan bin assignment (PLAZA 5.0)

Male germ division (8):
TdMYB7A110, TRITD7Bv1G022750, TdMYB2B149, TRITD7Av1G049110, TdMYB2A032, TRITD1Bv1G188180, TRITD1Av1G097720, TRITD1Av1G198560

Gamete fusion (11):
TRITD4Av1G054970, TRITD4Av1G160660, TRITD4Bv1G118630, TRITD5Av1G141990, TRITD5Bv1G131370, TRITD5Bv1G168340, TRITD5Bv1G168410, TRITD7Av1G240670, TRITD7Av1G240680, TRITD7Bv1G190060, TRITD7Bv1G190070

Embryogenesis (10):
TRITD2Av1G033510, TRITD4Av1G121830, TRITD5Bv1G126920, TRITD3Av1G205010, TRITD3Av1G139560, TRITD3Bv1G185770, TRITD2Bv1G125140, TRITD2Av1G133620, TRITD3Bv1G127220, TRITD4Bv1G078740

MapMan bin: Cell cycle organisation > germline development
Identifier: 13.7
Parent bin: Cell cycle organisation
Child terms with annotated genes: Cell cycle organisation > germline development > male germ cell division (8); Cell cycle organisation > germline development > gamete fusion (11); Cell cycle organisation > germline development > embryogenesis (10)
